Pathway: Valine, leucine and isoleucine biosynthesis - Leptotrichia rugosa
KEGG pathway lrug00290
Organism: Leptotrichia rugosa (Prokaryotes > Bacteria > Fusobacteriota > Leptotrichia)
Derived from the reference map by orthology, which does not show that the pathway is active here.
Only part of this genome's gene assignments is listed here.
Class: Metabolism > Amino acid metabolism

[Valine/isoleucine biosynthesis, pyruvate => valine / 2-oxobutanoate => isoleucine (module M00019, partly present)]
1. Pyruvate => (S)-2-Acetolactate. (S)-2-Acetolactate + CO2 <=> 2 Pyruvate (R00226, EC 2.2.1.6). Catalysed by acetolactate synthase I/II/III large subunit: ilvB (AB8B22_07160); acetolactate synthase I/III small subunit: ilvN (AB8B22_07155).
2. (S)-2-Acetolactate <=> 3-Hydroxy-3-methyl-2-oxobutanoic acid (R05071, EC 1.1.1.86). Catalysed by ketol-acid reductoisomerase: ilvC (AB8B22_06995).
3. 3-Hydroxy-3-methyl-2-oxobutanoic acid <=> (R)-2,3-Dihydroxy-3-methylbutanoate. (R)-2,3-Dihydroxy-3-methylbutanoate + NADP+ <=> 3-Hydroxy-3-methyl-2-oxobutanoic acid + NADPH + H+ (R04440, EC 1.1.1.86). Catalysed by ketol-acid reductoisomerase: ilvC.
* Alternative to steps 2-3: (S)-2-Acetolactate => (R)-2,3-Dihydroxy-3-methylbutanoate. (R)-2,3-Dihydroxy-3-methylbutanoate + NADP+ <=> (S)-2-Acetolactate + NADPH + H+ (R04439, EC 1.1.1.86). Catalysed by ketol-acid reductoisomerase: ilvC.
4. (R)-2,3-Dihydroxy-3-methylbutanoate => 3-Methyl-2-oxobutanoic acid. Reaction R04441.
5. 3-Methyl-2-oxobutanoic acid => L-Valine. L-Valine + 2-Oxoglutarate <=> 3-Methyl-2-oxobutanoic acid + L-Glutamate (R01214, EC 2.6.1.42). Catalysed by branched-chain amino acid aminotransferase: AB8B22_00410.
6. New starting compound: 2-Oxobutanoate => (S)-2-Aceto-2-hydroxybutanoate. Pyruvate + 2-Oxobutanoate <=> (S)-2-Aceto-2-hydroxybutanoate + CO2 (R08648, EC 2.2.1.6). Catalysed by acetolactate synthase I/II/III large subunit: ilvB; acetolactate synthase I/III small subunit: ilvN.
7. (S)-2-Aceto-2-hydroxybutanoate <=> (R)-3-Hydroxy-3-methyl-2-oxopentanoate (R05069, EC 1.1.1.86). Catalysed by ketol-acid reductoisomerase: ilvC.
8. (R)-3-Hydroxy-3-methyl-2-oxopentanoate <=> (R)-2,3-Dihydroxy-3-methylpentanoate. (R)-2,3-Dihydroxy-3-methylpentanoate + NADP+ <=> (R)-3-Hydroxy-3-methyl-2-oxopentanoate + NADPH + H+ (R05068, EC 1.1.1.86). Catalysed by ketol-acid reductoisomerase: ilvC.
9. (R)-2,3-Dihydroxy-3-methylpentanoate => (S)-3-Methyl-2-oxopentanoic acid. Reaction R05070.
10. (S)-3-Methyl-2-oxopentanoic acid => L-Isoleucine. L-Isoleucine + 2-Oxoglutarate <=> (S)-3-Methyl-2-oxopentanoic acid + L-Glutamate (R02199, EC 2.6.1.42). Catalysed by branched-chain amino acid aminotransferase: AB8B22_00410.

[Further reactions]
* L-Threonine => 2-Oxobutanoate. L-Threonine <=> 2-Oxobutanoate + Ammonia (R00996, EC 4.3.1.19). Catalysed by threonine dehydratase: ilvA (AB8B22_07165).
* (R)-2-Methylmalate => 2-Methylmaleate. (R)-2-Methylmalate <=> 2-Methylmaleate + H2O (R03896, EC 4.2.1.35). Catalysed by 3-isopropylmalate/(R)-2-methylmalate dehydratase small subunit: leuD (AB8B22_07045).
* 2-Methylmaleate => D-erythro-3-Methylmalate. 2-Methylmaleate + H2O <=> D-erythro-3-Methylmalate (R03898, EC 4.2.1.35). Catalysed by 3-isopropylmalate/(R)-2-methylmalate dehydratase small subunit: leuD.
* D-erythro-3-Methylmalate => 2-Oxobutanoate. 2-Oxobutanoate + CO2 + NADH + H+ <=> D-erythro-3-Methylmalate + NAD+ (R00994, EC 1.1.1.85). Catalysed by 3-isopropylmalate dehydrogenase: leuB (AB8B22_07010).
* alpha-Isopropylmalate <=> 2-Isopropylmaleate. alpha-Isopropylmalate <=> 2-Isopropylmaleate + H2O (R03968, EC 4.2.1.33). Catalysed by 3-isopropylmalate/(R)-2-methylmalate dehydratase small subunit: leuD.
* (2R,3S)-3-Isopropylmalate <=> 2-Isopropylmaleate. (2R,3S)-3-Isopropylmalate <=> 2-Isopropylmaleate + H2O (R04001, EC 4.2.1.33). Catalysed by 3-isopropylmalate/(R)-2-methylmalate dehydratase small subunit: leuD.
* (2R,3S)-3-Isopropylmalate <=> (2S)-2-Isopropyl-3-oxosuccinate. (2R,3S)-3-Isopropylmalate + NAD+ <=> (2S)-2-Isopropyl-3-oxosuccinate + NADH + H+ (R04426, EC 1.1.1.85). Catalysed by 3-isopropylmalate dehydrogenase: leuB.
* L-Leucine <=> 4-Methyl-2-oxopentanoate. L-Leucine + 2-Oxoglutarate <=> 4-Methyl-2-oxopentanoate + L-Glutamate (R01090, EC 2.6.1.42). Catalysed by branched-chain amino acid aminotransferase: AB8B22_00410.
